Organism: Halobacterium jilantaiense. Proteins placed by automatic annotation (unreviewed entries).

Sub-pathway: UDP from UMP (UMPK route)
Step 1 of 1: UMP kinase (EC 2.7.4.22). Genes: pyrH (SAMN04487945_2277, A0A1I0Q4Z4)
  UMP + ATP = UDP + ADP [RHEA:24400]

Sub-pathway: CTP from UDP
Step 2 of 2: CTP synthase (glutamine hydrolyzing) (EC 6.3.4.2). Genes: pyrG (SAMN04487945_2598, A0A1I0QGL5)
  UTP + L-glutamine + ATP + H2O = CTP + L-glutamate + ADP + phosphate + 2 H(+) [RHEA:26426]
  UTP + NH4(+) + ATP = CTP + ADP + phosphate + 2 H(+) [RHEA:16597]
  L-glutamine + H2O = L-glutamate + NH4(+) [RHEA:15889]

Pathway: CTP biosynthesis via de novo pathway (pyrimidine metabolism) in Halobacterium jilantaiense.
